# beta-Alanine metabolism - Sphingobacterium daejeonense
KEGG pathway sdj00410
Organism: Sphingobacterium daejeonense (Prokaryotes > Bacteria > Bacteroidota > Sphingobacterium)
Derived from the reference map by orthology, which does not show that the pathway is active here.
Class: Metabolism > Metabolism of other amino acids

[Reactions]
* Propenoyl-CoA <=> 3-Hydroxypropionyl-CoA. 3-Hydroxypropionyl-CoA <=> Propenoyl-CoA + H2O (R03045, EC 4.2.1.17). Catalysed by 3-hydroxyacyl-CoA dehydrogenase / enoyl-CoA hydratase / 3-hydroxybutyryl-CoA epimerase: fadB_1 (NCTC13534_01526).
* beta-Alanine => Pantothenate. ATP + (R)-Pantoate + beta-Alanine <=> AMP + Diphosphate + Pantothenate (R02473, EC 6.3.2.1). Catalysed by pantoate--beta-alanine ligase: panC (NCTC13534_00919).
* L-Aspartate => beta-Alanine. L-Aspartate <=> beta-Alanine + CO2 (R00489, EC 4.1.1.11). Catalysed by aspartate 1-decarboxylase: panD_1 (NCTC13534_00918), panD_2 (NCTC13534_02752).
* 3-Aminopropanal => beta-Alanine. 3-Aminopropanal + NAD+ + H2O <=> beta-Alanine + NADH + H+ (R00904, EC 1.2.1.3). Catalysed by aldehyde dehydrogenase (NAD+): calB (NCTC13534_00154), NCTC13534_01076.
* 4-Aminobutyraldehyde => 4-Aminobutanoate. 4-Aminobutyraldehyde + NAD+ + H2O <=> 4-Aminobutanoate + NADH + H+ (R02549, EC 1.2.1.3). Catalysed by aldehyde dehydrogenase (NAD+): calB, NCTC13534_01076.
